# Huntington disease - Panthera uncia (snow leopard)
KEGG pathway puc05016
Organism: Panthera uncia (snow leopard) (Eukaryotes > Animals > Mammals > Carnivora)
Projected from a reference pathway through KEGG orthologs, so not all of it need apply to this organism.
Class: Human Diseases > Neurodegenerative disease

[Interactions and regulation (reference wiring, genes placed by orthology)]
* HTT has lost its interaction with REST.
* The complex of REST + RCOR1 + SIN3A + HDAC1/HDAC2/125932228 [HDAC1_2] represses expression of BDNF.
* HTT has lost its interaction with the complex of CLTA group (CLTA, CLTB, CLTCL1, CLTC) + AP2A1 group (AP2A1, AP2A2, AP2B1, AP2M1, AP2S1) + HIP1.
* HTT activates MAPK8 group (MAPK8, MAPK9, 125916877 [JNK], 125917114 [JNK]).
* MAPK8 group inhibits KIF5C group (KIF5C, KIF5B, KIF5A, KLC1, KLC3, KLC2, 125917431 [KLC], 125918378 [KLC]) by phosphorylation.
* HTT has lost its interaction with HIP1.
* The complex of HIP1 + IFT57 + CASP8 activates CASP3.
* The complex of CREB1 group (CREB1, CREB3, CREB3L4, CREB3L3, CREB3L2, CREB3L1, CREB5) + HTT + TAF4B/TAF4 has lost its interaction with PPARGC1A.
* PPARGC1A has lost its interaction with TFAM, NRF1, SOD1, SOD2 and GPX2 group (GPX2, GPX1, GPX3, GPX8, GPX6, GPX5, 125917005 [gpx], 125917618 [gpx]).
* HTT inhibits STX1A.
* The complex of HTT + TP53 induces expression of BAX.
* L-Glutamate activates GRM5, GRIN1 and GRIA1 group (GRIA1, GRIA2, GRIA4, 125931944 [GRIA3]).
* GRM5 activates GNAQ.
* GNAQ activates PLCB2 group (PLCB2, PLCB3, PLCB1, PLCB4).
* PLCB2 group activates D-myo-Inositol 1,4,5-trisphosphate.
* D-myo-Inositol 1,4,5-trisphosphate activates ITPR1.
* DLG4 activates GRIN1.
* Calcium cation activates TGM2.
* HTT activates ITPR1.
* HTT inhibits SDHA group (SDHA, SDHB, SDHC, SDHD) and CYTB group (CYTB, 125915800 [UQCRFS1], 125924314 [CYC1], 125929310 [QCR1], 125928461 [QCR2], 125912658 [QCR6], 125913473 [QCR7], 125924521 [QCR7], 125935480 [QCR8], 125914518 [QCR9], 125924689 [QCR10], 125928805 [QCR10]).
* HTT indirectly inhibits KCNJ10.
* The complex of ERN1 + TRAF2 activates MAP3K5.
* MAP3K5 activates MAP2K7.
* MAP2K7 activates MAPK8 group by phosphorylation.
* HTT activates MAP3K10.
* HTT inhibits the complex of PSMA6 group (PSMA6, PSMA2, PSMA4, PSMA8, PSMA7, PSMA5, PSMA1, PSMA3, PSMB6, PSMB7, PSMB3, PSMB2, PSMB5, PSMB1, PSMB4, 125935683 [PSMA6]) + PSMC2 group (PSMC2, PSMC1, PSMC4, PSMC6, PSMC3, PSMC5, PSMD2, PSMD1, PSMD3, PSMD9, PSMD12, PSMD11, PSMD6, PSMD7, PSMD13, PSMD4, PSMD14, PSMD8, ADRM1, 125931749 [PSMD1], 125939091 [SHFM1]).
* MAP3K10 activates MAP2K7 by phosphorylation.
* 125920151 [CYC] group (125920151 [CYC], 125920269 [CYC], 125921158 [CYC], 125929995 [CYC], 125933126 [CYC]) activates CASP9.
* CASP9 activates CASP3.
* APAF1 activates CASP9.
* MTOR inhibits the complex of ULK1/ULK2 + ATG13 + RB1CC1 + ATG101/125919892 [ATG101] by phosphorylation.
* AMBRA1 activates BECN2/BECN1 by phosphorylation.
* HTT inhibits BECN2/BECN1.
* ATG2B/ATG2A binds WIPI1/125917068 [WIPI1_2]/125917872 [WIPI1_2].
* RB1CC1 activates the complex of BECN2/BECN1 + PIK3R4 + NRBF2 + PIK3C3 + ATG14 by phosphorylation.
* The complex of BECN2/BECN1 + PIK3R4 + NRBF2 + PIK3C3 + ATG14 activates 1-Phosphatidyl-1D-myo-inositol 3-phosphate.
* 1-Phosphatidyl-1D-myo-inositol 3-phosphate activates WIPI1/125917068 [WIPI1_2]/125917872 [WIPI1_2].

[Genes]
* SDHA (125934758): succinate dehydrogenase [ubiquinone] flavoprotein subunit, mitochondrial isoform X1 [K00234; EC 1.3.5.1]
* SDHB (125913055): succinate dehydrogenase [ubiquinone] iron-sulfur subunit, mitochondrial [K00235; EC 1.3.5.1]
* SDHC (125925571): succinate dehydrogenase (ubiquinone) cytochrome b560 subunit [K00236]
* SDHD (125909889): succinate dehydrogenase (ubiquinone) membrane anchor subunit [K00237]
* 125915800: cytochrome b-c1 complex subunit Rieske, mitochondrial [K00411; EC 7.1.1.8]
* CYTB (6262409): cytochrome b [K00412]
* 125924314: ubiquinol-cytochrome c reductase cytochrome c1 subunit [K00413]
* 125929310: ubiquinol-cytochrome c reductase core subunit 1 [K00414]
* 125928461: ubiquinol-cytochrome c reductase core subunit 2 [K00415]
* 125912658: ubiquinol-cytochrome c reductase subunit 6 [K00416]
* 125913473: ubiquinol-cytochrome c reductase subunit 7 [K00417]
* 125924521: ubiquinol-cytochrome c reductase subunit 7 [K00417]
* 125935480: ubiquinol-cytochrome c reductase subunit 8 [K00418]
* 125914518: ubiquinol-cytochrome c reductase subunit 9 [K00419]
* 125924689: ubiquinol-cytochrome c reductase subunit 10 [K00420]
* 125928805: ubiquinol-cytochrome c reductase subunit 10 [K00420]
* GPX2 (125908720): glutathione peroxidase 2 [K00432; EC 1.11.1.9]
* 125917005: glutathione peroxidase 7 [K00432; EC 1.11.1.9]
* 125917618: glutathione peroxidase 7 [K00432; EC 1.11.1.9]
* GPX1 (125929347): glutathione peroxidase 1 [K00432; EC 1.11.1.9]
* GPX3 (125934541): glutathione peroxidase 3 [K00432; EC 1.11.1.9]
* GPX8 (125935626): probable glutathione peroxidase 8 isoform X1 [K00432; EC 1.11.1.9]
* GPX6 (125939354): glutathione peroxidase 6 isoform X1 [K00432; EC 1.11.1.9]
* GPX5 (125939364): epididymal secretory glutathione peroxidase isoform X1 [K00432; EC 1.11.1.9]
* PIK3C3 (125914658): phosphatidylinositol 3-kinase catalytic subunit type 3 [K00914; EC 2.7.1.137]
* APAF1 (125919454): apoptotic protease-activating factor [K02084]
* ATP8 (6262407): ATP synthase F0 subunit 8 [K02125]
* ATP6 (6262402): ATP synthase F0 subunit 6 [K02126]
* ATP5PB (125912258): F-type H+-transporting ATPase subunit b [K02127]
* 125911414: F-type H+-transporting ATPase subunit c [K02128]
* ATP5MC3 (125911826): F-type H+-transporting ATPase subunit c [K02128]
* 125912786: F-type H+-transporting ATPase subunit c [K02128]
* ATP5MC2 (125919131): F-type H+-transporting ATPase subunit c [K02128]
* 125919974: F-type H+-transporting ATPase subunit c [K02128]
* 125924277: F-type H+-transporting ATPase subunit c [K02128]
* ATP5MC1 (125926453): F-type H+-transporting ATPase subunit c [K02128]
* 125928983: F-type H+-transporting ATPase subunit c [K02128]
* 125938313: F-type H+-transporting ATPase subunit c [K02128]
* ATP5PF (125921728): F-type H+-transporting ATPase subunit 6 [K02131]
* ATP5F1A (125914644): F-type H+-transporting ATPase subunit alpha [K02132]
* ATP5F1B (125920252): ATP synthase subunit beta, mitochondrial [K02133; EC 7.1.2.2]
* 125918081: F-type H+-transporting ATPase subunit delta [K02134]
* 125918087: F-type H+-transporting ATPase subunit delta [K02134]
* ATP5F1E (125936448): F-type H+-transporting ATPase subunit epsilon [K02135]
* ATP5F1C (125919966): F-type H+-transporting ATPase subunit gamma [K02136]
* ATP5PO (125920764): F-type H+-transporting ATPase subunit O [K02137]
* ATP5PD (125926384): F-type H+-transporting ATPase subunit d [K02138]
* BAX (125915138): apoptosis regulator BAX [K02159]
* CASP3 (125923904): caspase-3 isoform X1 [K02187; EC 3.4.22.56]
* COX1 (6262413): cytochrome c oxidase subunit I [K02256; EC 7.1.1.9]
* COX2 (6262410): cytochrome c oxidase subunit II [K02261]
* COX3 (6262414): cytochrome c oxidase subunit III [K02262]
* 125916388: cytochrome c oxidase subunit 4 [K02263]
* 125936705: cytochrome c oxidase subunit 4 [K02263]
* 125910170: cytochrome c oxidase subunit 5a [K02264]
* 125936947: cytochrome c oxidase subunit 5b [K02265]
* 125914098: cytochrome c oxidase subunit 6a [K02266]
* 125928132: cytochrome c oxidase subunit 6a [K02266]
* 125935297: cytochrome c oxidase subunit 6a [K02266]
* 125915574: cytochrome c oxidase subunit 6b [K02267]
* 125915916: cytochrome c oxidase subunit 6b [K02267]
* 125927223: cytochrome c oxidase subunit 6b [K02267]
* 125924801: cytochrome c oxidase subunit 6c [K02268]
* 125915667: cytochrome c oxidase subunit 7a [K02270]
* COX7A2L (125937501): cytochrome c oxidase subunit 7a [K02270]
* 125937934: cytochrome c oxidase subunit 7a [K02270]
* 125922726: cytochrome c oxidase subunit 7b [K02271]
* 125931786: cytochrome c oxidase subunit 7b [K02271]
* 125915651: cytochrome c oxidase subunit 7c [K02272]
* 125935814: cytochrome c oxidase subunit 7c [K02272]
* 125931789: cytochrome c oxidase subunit 8 [K02273]
* PSMA1 (125935672): proteasome subunit alpha type-1 [K02725; EC 3.4.25.1]
* PSMA2 (125929800): proteasome subunit alpha type-2 [K02726; EC 3.4.25.1]
* PSMA3 (125909463): proteasome subunit alpha type-3 [K02727; EC 3.4.25.1]
* PSMA4 (125910860): proteasome subunit alpha type-4 [K02728; EC 3.4.25.1]
* PSMA5 (125912298): proteasome subunit alpha type-5 [K02729; EC 3.4.25.1]
* PSMA6 (125909568): proteasome subunit alpha type-6 isoform X1 [K02730; EC 3.4.25.1]
* 125935683: proteasome subunit alpha type-6-like [K02730; EC 3.4.25.1]
* PSMA8 (125914759): proteasome subunit alpha-type 8 [K02731; EC 3.4.25.1]
* PSMA7 (125936433): proteasome subunit alpha type-7 [K02731; EC 3.4.25.1]
* PSMB1 (125939078): proteasome subunit beta type-1 [K02732; EC 3.4.25.1]
* PSMB2 (125913561): proteasome subunit beta type-2 isoform X1 [K02734; EC 3.4.25.1]
* PSMB3 (125927310): proteasome subunit beta type-3 [K02735; EC 3.4.25.1]
* PSMB4 (125912096): proteasome subunit beta type-4 [K02736; EC 3.4.25.1]
* PSMB5 (125909700): proteasome subunit beta type-5 [K02737; EC 3.4.25.1]
* PSMB6 (125927092): proteasome subunit beta type-6 [K02738; EC 3.4.25.1]
* PSMB7 (125927381): proteasome subunit beta type-7 [K02739; EC 3.4.25.1]
* POLR2A (125927038): DNA-directed RNA polymerase II subunit RPB1 [K03006; EC 2.7.7.6]
* POLR2L (125937773): DNA-directed RNA polymerases I, II, and III subunit RPABC5 [K03007]
* POLR2J (125928524): DNA-directed RNA polymerase II subunit RPB11-a [K03008]
* POLR2K (125924497): DNA-directed RNA polymerases I, II, and III subunit RPABC4 [K03009]
* POLR2B (125922752): DNA-directed RNA polymerase II subunit RPB2 [K03010; EC 2.7.7.6]
* POLR2C (125916046): DNA-directed RNA polymerase II subunit RPB3 [K03011]
* POLR2D (125911716): DNA-directed RNA polymerase II subunit RPB4 [K03012]
* POLR2E (125928789): DNA-directed RNA polymerases I, II, and III subunit RPABC1 [K03013]
* POLR2F (125919595): DNA-directed RNA polymerases I, II, and III subunit RPABC2 [K03014]
* POLR2G (125932077): DNA-directed RNA polymerase II subunit RPB7 [K03015]
* POLR2H (125921118): DNA-directed RNA polymerases I, II, and III subunit RPABC3 isoform X1 [K03016]
* POLR2I (125915691): DNA-directed RNA polymerase II subunit RPB9 isoform X1 [K03017]
* PSMD2 (125921121): 26S proteasome regulatory subunit N1 [K03028]
* PSMD4 (125912102): 26S proteasome regulatory subunit N10 [K03029]
* PSMD14 (125911593): 26S proteasome non-ATPase regulatory subunit 14 isoform X1 [K03030]
* PSMD8 (125915784): 26S proteasome regulatory subunit N12 [K03031]
* PSMD1 (125911095): 26S proteasome regulatory subunit N2 [K03032]
* 125931749: 26S proteasome regulatory subunit N2 [K03032]
* PSMD3 (125926490): 26S proteasome regulatory subunit N3 [K03033]
* PSMD12 (125926687): 26S proteasome regulatory subunit N5 [K03035]
* PSMD11 (125927487): 26S proteasome regulatory subunit N6 [K03036]
* PSMD6 (125929542): 26S proteasome regulatory subunit N7 [K03037]
* PSMD7 (125916298): 26S proteasome regulatory subunit N8 [K03038]
* PSMD13 (125937741): 26S proteasome regulatory subunit N9 [K03039]
* PSMC2 (125929844): 26S proteasome regulatory subunit T1 [K03061]
* PSMC1 (125909259): 26S proteasome regulatory subunit T2 [K03062]
* PSMC4 (125915899): 26S proteasome regulatory subunit T3 [K03063]
* PSMC6 (125908768): 26S proteasome regulatory subunit T4 [K03064]
* PSMC3 (125934056): 26S proteasome regulatory subunit T5 [K03065]
* PSMC5 (125926676): 26S proteasome regulatory subunit T6 [K03066]
* TBPL2 (125909477): LOW QUALITY PROTEIN: TATA box-binding protein-like 2 [K03120]
* TBPL1 (125937996): TATA box-binding protein-like 1 [K03120]
* TBP (125939080): TATA-box-binding protein [K03120]
* TAF4B (125914756): transcription initiation factor TFIID subunit 4B isoform X1 [K03129]
* TAF4 (125936427): transcription initiation factor TFIID subunit 4 [K03129]
* TRAF2 (125923516): TNF receptor-associated factor 2 isoform X1 [K03173; EC 2.3.2.27]
* ND1 (6262408): NADH dehydrogenase subunit 1 [K03878; EC 7.1.1.2]
* ND2 (6262405): NADH dehydrogenase subunit 2 [K03879; EC 7.1.1.2]
* ND3 (6262404): NADH dehydrogenase subunit 3 [K03880; EC 7.1.1.2]
* ND4 (6262403): NADH dehydrogenase subunit 4 [K03881; EC 7.1.1.2]
* ND4L (6262406): NADH dehydrogenase subunit 4L [K03882; EC 7.1.1.2]
* ND5 (6262411): NADH dehydrogenase subunit 5 [K03883; EC 7.1.1.2]
* 125921742: LOW QUALITY PROTEIN: NADH-ubiquinone oxidoreductase chain 6-like [K03884; EC 7.1.1.2]
* ND6 (6262412): NADH dehydrogenase subunit 6 [K03884; EC 7.1.1.2]
* NDUFS1 (125911273): NADH-ubiquinone oxidoreductase 75 kDa subunit, mitochondrial isoform X1 [K03934; EC 7.1.1.2]
* NDUFS2 (125925575): NADH dehydrogenase [ubiquinone] iron-sulfur protein 2, mitochondrial [K03935; EC 7.1.1.2]
* NDUFS3 (125912613): NADH dehydrogenase [ubiquinone] iron-sulfur protein 3, mitochondrial isoform X1 [K03936; EC 7.1.1.2]
* NDUFS4 (125934593): NADH dehydrogenase (ubiquinone) Fe-S protein 4 [K03937]
* NDUFS5 (125912737): NADH dehydrogenase (ubiquinone) Fe-S protein 5 [K03938]
* NDUFS6 (125934737): NADH dehydrogenase (ubiquinone) Fe-S protein 6 [K03939]
* NDUFS7 (125928801): NADH dehydrogenase [ubiquinone] iron-sulfur protein 7, mitochondrial isoform X1 [K03940; EC 7.1.1.2]
* NDUFS8 (125930376): NADH dehydrogenase [ubiquinone] iron-sulfur protein 8, mitochondrial isoform X1 [K03941; EC 7.1.1.2]
* 125937793: LOW QUALITY PROTEIN: NADH-quinone oxidoreductase subunit I-like [K03941; EC 7.1.1.2]
* NDUFV1 (125930443): NADH dehydrogenase [ubiquinone] flavoprotein 1, mitochondrial [K03942; EC 7.1.1.2]
* NDUFV2 (125914817): NADH dehydrogenase [ubiquinone] flavoprotein 2, mitochondrial [K03943; EC 7.1.1.2]
* NDUFV3 (125920691): NADH dehydrogenase (ubiquinone) flavoprotein 3 [K03944]
* NDUFA1 (125932271): NADH dehydrogenase (ubiquinone) 1 alpha subcomplex subunit 1 [K03945]
* NDUFA2 (125935595): NADH dehydrogenase (ubiquinone) 1 alpha subcomplex subunit 2 [K03946]
* 125909361: NADH dehydrogenase (ubiquinone) 1 alpha subcomplex subunit 3 [K03947]
* NDUFA3 (125915573): NADH dehydrogenase (ubiquinone) 1 alpha subcomplex subunit 3 [K03947]
* 125909832: NADH dehydrogenase (ubiquinone) 1 alpha subcomplex subunit 4 [K03948]
* COXFA4L2 (125919235): NADH dehydrogenase (ubiquinone) 1 alpha subcomplex subunit 4 [K03948]
* COXFA4 (125929945): NADH dehydrogenase (ubiquinone) 1 alpha subcomplex subunit 4 [K03948]
* NDUFA5 (125930105): NADH dehydrogenase (ubiquinone) 1 alpha subcomplex subunit 5 [K03949]
* 125935199: NADH dehydrogenase (ubiquinone) 1 alpha subcomplex subunit 5 [K03949]
* NDUFA6 (125920384): NADH dehydrogenase (ubiquinone) 1 alpha subcomplex subunit 6 [K03950]
* NDUFA7 (125928955): NADH dehydrogenase (ubiquinone) 1 alpha subcomplex subunit 7 [K03951]
* NDUFA8 (125920952): NADH dehydrogenase (ubiquinone) 1 alpha subcomplex subunit 8 [K03952]
* NDUFA9 (125918751): NADH dehydrogenase (ubiquinone) 1 alpha subcomplex subunit 9 [K03953]
* NDUFA10 (125911004): NADH dehydrogenase (ubiquinone) 1 alpha subcomplex subunit 10 [K03954]
* NDUFAB1 (125927964): NADH dehydrogenase (ubiquinone) 1 alpha/beta subcomplex 1, acyl-carrier protein [K03955]
* NDUFA11 (125928903): NADH dehydrogenase (ubiquinone) 1 alpha subcomplex subunit 11 [K03956]
* NDUFB1 (125909241): NADH dehydrogenase (ubiquinone) 1 beta subcomplex subunit 1 [K03957]
* 125917067: NADH dehydrogenase (ubiquinone) 1 beta subcomplex subunit 1 [K03957]
* 125917871: NADH dehydrogenase (ubiquinone) 1 beta subcomplex subunit 1 [K03957]
* NDUFB2 (125930928): NADH dehydrogenase (ubiquinone) 1 beta subcomplex subunit 2 [K03958]
* NDUFB3 (125911778): NADH dehydrogenase (ubiquinone) 1 beta subcomplex subunit 3 [K03959]
* NDUFB4 (125921781): NADH dehydrogenase (ubiquinone) 1 beta subcomplex subunit 4 [K03960]
* 125923979: NADH dehydrogenase (ubiquinone) 1 beta subcomplex subunit 4 [K03960]
* NDUFB5 (125921863): NADH dehydrogenase (ubiquinone) 1 beta subcomplex subunit 5 [K03961]
* NDUFB6 (125918669): NADH dehydrogenase (ubiquinone) 1 beta subcomplex subunit 6 [K03962]
* NDUFB7 (125929104): NADH dehydrogenase (ubiquinone) 1 beta subcomplex subunit 7 [K03963]
* NDUFB8 (125933435): NADH dehydrogenase (ubiquinone) 1 beta subcomplex subunit 8 [K03964]
* NDUFB9 (125924744): NADH dehydrogenase (ubiquinone) 1 beta subcomplex subunit 9 [K03965]
* NDUFB10 (125927170): NADH dehydrogenase (ubiquinone) 1 beta subcomplex subunit 10 [K03966]
* NDUFC1 (125923709): NADH dehydrogenase (ubiquinone) 1 subunit C1 [K03967]
* 125932349: NADH dehydrogenase (ubiquinone) 1 subunit C1 [K03967]
* NDUFC2 (125914554): NADH dehydrogenase (ubiquinone) 1 subunit C2 [K03968]
* 125930990: NADH dehydrogenase (ubiquinone) 1 subunit C2 [K03968]
* BDNF (125935341): brain-derived neurotrophic factor [K04355]
* CASP8 (125911772): caspase-8 isoform X1 [K04398; EC 3.4.22.61]
* CASP9 (125913078): caspase-9 [K04399; EC 3.4.22.62]
* MAP3K10 (125915804): mitogen-activated protein kinase kinase kinase 10 [K04418; EC 2.7.11.25]
* MAP3K5 (125938936): mitogen-activated protein kinase kinase kinase 5 isoform X1 [K04426; EC 2.7.11.25]
* MAP2K7 (125928966): dual specificity mitogen-activated protein kinase kinase 7 isoform X1 [K04431; EC 2.7.12.2]
* 125916877: mitogen-activated protein kinase 10-like [K04440; EC 2.7.11.24]
* 125917114: mitogen-activated protein kinase 10 [K04440; EC 2.7.11.24]
* MAPK8 (125933328): mitogen-activated protein kinase 8 isoform X1 [K04440; EC 2.7.11.24]
* MAPK9 (125935352): mitogen-activated protein kinase 9 isoform X1 [K04440; EC 2.7.11.24]
* TP53 (125927023): LOW QUALITY PROTEIN: cellular tumor antigen p53 [K04451]
* EP300 (125920347): histone acetyltransferase p300 [K04498; EC 2.3.1.48]
* CREBBP (125927249): CREB-binding protein isoform X1 [K04498; EC 2.3.1.48]
* HTT (125922575): huntingtin [K04533]
* HIP1 (125928525): huntingtin-interacting protein 1 [K04559]
* STX1A (125928186): syntaxin-1A [K04560]
* SOD2 (125939025): superoxide dismutase [Mn], mitochondrial [K04564; EC 1.15.1.1]
* SOD1 (125920777): superoxide dismutase [Cu-Zn] [K04565; EC 1.15.1.1]
* GRM5 (125938187): metabotropic glutamate receptor 5 [K04604]
* GNAQ (125925154): guanine nucleotide-binding protein G(q) subunit alpha isoform X1 [K04634]
* IFT57 (125920923): intraflagellar transport protein 57 homolog [K04638]
* CLTA (125919696): clathrin light chain A [K04644]
* CLTB (125934976): clathrin light chain B isoform X1 [K04645]
* CLTCL1 (125914454): clathrin heavy chain 2 isoform X1 [K04646]
* CLTC (125927419): clathrin heavy chain 1 isoform X1 [K04646]
* HAP1 (125927680): LOW QUALITY PROTEIN: huntingtin-associated protein 1 [K04647]
* DCTN1 (125937125): dynactin subunit 1 isoform X1 [K04648]
* SP1 (125919123): transcription factor Sp1 [K04684]
* ITPR1 (125929585): inositol 1,4,5-trisphosphate receptor type 1 isoform X1 [K04958]
* KCNJ10 (125925613): potassium inwardly-rectifying channel subfamily J member 10 [K05003]
* GRIA1 (125934518): glutamate receptor 1 [K05197]
* GRIA2 (125923148): glutamate receptor 2 [K05198]
* 125931944: glutamate receptor 3 [K05199]
* GRIA4 (125910453): glutamate receptor 4 [K05200]
* GRIN1 (125923684): glutamate receptor ionotropic, NMDA 1 [K05208]
* SLC1A2 (125934684): solute carrier family 1 (glial high affinity glutamate transporter), member 2 [K05613]
* SLC1A3 (125934638): excitatory amino acid transporter 1 isoform X1 [K05614]
* TGM2 (125936624): protein-glutamine gamma-glutamyltransferase 2 [K05625; EC 2.3.2.13]
* PLCB2 (125909840): 1-phosphatidylinositol 4,5-bisphosphate phosphodiesterase beta-2 isoform X1 [K05858; EC 3.1.4.11]
* PLCB3 (125931611): 1-phosphatidylinositol 4,5-bisphosphate phosphodiesterase beta-3 isoform X1 [K05858; EC 3.1.4.11]
* PLCB1 (125935985): 1-phosphatidylinositol 4,5-bisphosphate phosphodiesterase beta-1 [K05858; EC 3.1.4.11]
* PLCB4 (125936809): 1-phosphatidylinositol 4,5-bisphosphate phosphodiesterase beta-4 isoform X1 [K05858; EC 3.1.4.11]
* 125933210: voltage-dependent anion channel protein 1 [K05862]
* VDAC1 (125935487): voltage-dependent anion channel protein 1 [K05862]
* SLC25A31 (125923105): solute carrier family 25 (mitochondrial adenine nucleotide translocator), member 4/5/6/31 [K05863]
* SLC25A4 (125923902): solute carrier family 25 (mitochondrial adenine nucleotide translocator), member 4/5/6/31 [K05863]
* 125928445: solute carrier family 25 (mitochondrial adenine nucleotide translocator), member 4/5/6/31 [K05863]
* SLC25A5 (125931938): solute carrier family 25 (mitochondrial adenine nucleotide translocator), member 4/5/6/31 [K05863]
* SLC25A6 (125932327): solute carrier family 25 (mitochondrial adenine nucleotide translocator), member 4/5/6/31 [K05863]
* CREB1 (125911260): cyclic AMP-responsive element-binding protein 1 isoform X1 [K05870]
* HDAC1 (125912823): histone deacetylase 1 isoform X1 [K06067; EC 3.5.1.98]
* 125932228: LOW QUALITY PROTEIN: histone deacetylase 1-like [K06067; EC 3.5.1.98]
* HDAC2 (125938817): histone deacetylase 2 isoform X1 [K06067; EC 3.5.1.98]
* ADRM1 (125936430): 26S proteasome regulatory subunit N13 [K06691]
* PSMD9 (125914211): 26S proteasome regulatory subunit N4 [K06693]
* PPARGC1A (125922677): alpha peroxisome proliferator-activated receptor gamma coactivator 1-alpha [K07202]
* MTOR (125913121): serine/threonine-protein kinase mTOR [K07203; EC 2.7.11.1]
* 125911152: tubulin alpha-4A chain isoform X1 [K07374]
* 125916747: tubulin alpha-8 chain [K07374]
* 125916748: tubulin alpha-8 chain [K07374]
* 125916847: tubulin alpha-3 chain [K07374]
* TUBAL3 (125918573): tubulin alpha chain-like 3 [K07374]
* TUBA8 (125918691): tubulin alpha-8 chain [K07374]
* TUBA1B (125919019): tubulin alpha-1B chain [K07374]
* 125919020: tubulin alpha-1A chain [K07374]
* 125919021: tubulin alpha-1C chain [K07374]
* TUBB6 (125914846): tubulin beta-6 chain isoform X1 [K07375]
* 125916268: tubulin beta-3 chain [K07375]
* TUBB4B (125923767): tubulin beta-4B chain [K07375]
* TUBB4A (125928929): tubulin beta-4A chain [K07375]
* TUBB1 (125936447): tubulin beta-1 chain isoform X1 [K07375]
* TUBB (125938490): tubulin beta chain [K07375]
* TUBB2A (125939600): tubulin beta-2A chain isoform X1 [K07375]
* ULK2 (125927563): serine/threonine-protein kinase ULK2 isoform X1 [K08269; EC 2.7.11.1]
* ATG13 (125912704): autophagy-related protein 13 isoform X1 [K08331]
* PIK3R4 (125921993): phosphoinositide 3-kinase regulatory subunit 4 [K08333; EC 2.7.11.1]
* BECN2 (125925096): beclin-2 [K08334]
* BECN1 (125926584): beclin-1 isoform X1 [K08334]
* PPARG (125930730): peroxisome proliferator-activated receptor gamma isoform X1 [K08530]
* 125920151: cytochrome c [K08738]
* 125920269: cytochrome c [K08738]
* 125921158: cytochrome c [K08738]
* 125929995: cytochrome c [K08738]
* 125933126: cytochrome c [K08738]
* UCP1 (125923719): solute carrier family 25 (mitochondrial uncoupling protein), member 7 [K08769]
* ERN1 (125927357): serine/threonine-protein kinase/endoribonuclease IRE1 isoform X1 [K08852; EC 2.7.11.1, 3.1.26.-]
* CREB5 (125930855): cyclic AMP-responsive element-binding protein 5 isoform X1 [K09047]
* CREB3 (125919439): cyclic AMP-responsive element-binding protein 3 isoform X1 [K09048]
* CREB3L4 (125925743): cyclic AMP-responsive element-binding protein 3-like protein 4 [K09048]
* CREB3L3 (125928859): cyclic AMP-responsive element-binding protein 3-like protein 3 isoform X1 [K09048]
* CREB3L2 (125930188): cyclic AMP-responsive element-binding protein 3-like protein 2 [K09048]
* CREB3L1 (125934155): cyclic AMP-responsive element-binding protein 3-like protein 1 [K09048]
* REST (125922753): RE1-silencing transcription factor [K09222]
* PPIF (125932743): peptidyl-prolyl cis-trans isomerase F, mitochondrial isoform X1 [K09565; EC 5.2.1.8]
* KIF5C (125911885): kinesin heavy chain [K10396; EC 5.6.1.3]
* KIF5B (125918677): kinesin-1 heavy chain [K10396; EC 5.6.1.3]
* KIF5A (125919250): kinesin heavy chain [K10396; EC 5.6.1.3]
* KLC1 (125909119): kinesin light chain 1 isoform X1 [K10407]
* KLC3 (125915363): kinesin light chain 3 isoform X1 [K10407]
* 125917431: kinesin light chain 4-like [K10407]
* 125918378: kinesin light chain 4 [K10407]
* KLC2 (125930781): kinesin light chain 2 isoform X1 [K10407]
* DNAH7 (125911340): dynein axonemal heavy chain 7 isoform X1 [K10408]
* DNAH10 (125914258): dynein axonemal heavy chain 10 [K10408]
* DNAH14 (125925855): dynein axonemal heavy chain 14 isoform X1 [K10408]
* DNAH2 (125926172): dynein axonemal heavy chain 2 [K10408]
* DNAH17 (125926295): dynein axonemal heavy chain 17 isoform X1 [K10408]
* DNAH3 (125928451): dynein axonemal heavy chain 3 [K10408]
* DNAH1 (125929446): dynein axonemal heavy chain 1 [K10408]
* DNAH12 (125929496): dynein axonemal heavy chain 12 isoform X1 [K10408]
* DNAH11 (125929993): dynein axonemal heavy chain 11 [K10408]
* DNAH5 (125934705): dynein axonemal heavy chain 5 [K10408]
* DNAH6 (125937391): dynein axonemal heavy chain 6 [K10408]
* DNAH8 (125937858): dynein axonemal heavy chain 8 [K10408]
* DNAI1 (125918965): dynein axonemal intermediate chain 1 [K10409]
* DNALI1 (125912761): axonemal dynein light intermediate polypeptide 1 [K10410]
* DNAL1 (125908697): dynein axonemal light chain 1 [K10411]
* DNAL4 (125919619): dynein axonemal light chain 4 [K10412]
* DCTN2 (125919247): dynactin subunit 2 [K10424]
* DCTN3 (125919052): dynactin subunit 3 isoform X1 [K10425]
* DCTN4 (125934548): dynactin subunit 4 [K10426]
* DCTN5 (125927967): dynactin subunit 5 isoform X1 [K10427]
* DCTN6 (125923872): dynactin subunit 6 isoform X1 [K10428]
* 125939091: 26S proteasome complex subunit SEM1-like [K10881]
* DNAI2 (125927394): dynein axonemal intermediate chain 2 isoform X1 [K11143]
* NDUFB11 (125931635): NADH dehydrogenase (ubiquinone) 1 beta subcomplex subunit 11 [K11351]
* NDUFA12 (125920326): NADH dehydrogenase (ubiquinone) 1 alpha subcomplex subunit 12 [K11352]
* 125933363: NADH dehydrogenase (ubiquinone) 1 alpha subcomplex subunit 12 [K11352]
* NDUFA13 (125930638): NADH dehydrogenase (ubiquinone) 1 alpha subcomplex subunit 13 [K11353]
* SIN3A (125910154): paired amphipathic helix protein Sin3a [K11644]
* AP2A1 (125915114): AP-2 complex subunit alpha-1 isoform X1 [K11824]
* AP2A2 (125937774): AP-2 complex subunit alpha-2 isoform X1 [K11824]
* AP2B1 (125926788): AP-2 complex subunit beta isoform X1 [K11825]
* AP2M1 (125921128): AP-2 complex subunit mu [K11826]
* AP2S1 (125915332): AP-2 complex subunit sigma [K11827]
* DLG4 (125927065): disks large homolog 4 isoform X1 [K11828]
* RCOR1 (125909140): REST corepressor 1 isoform X1 [K11829]
* TFAM (125932648): transcription factor A, mitochondrial [K11830]
* NRF1 (125930141): nuclear respiratory factor 1 [K11831]
* VDAC2 (125932735): voltage-dependent anion channel protein 2 [K15040]
* VDAC3 (125923311): voltage-dependent anion channel protein 3 [K15041]
* 125938035: voltage-dependent anion channel protein 3 [K15041]
* ACTR1A (125932913): alpha-centractin [K16575]
* ACTR1B (125936946): beta-centractin isoform X1 [K16575]
* ACTR10 (125909462): actin-related protein 10 isoform X1 [K16576]
* RB1CC1 (125924690): RB1-inducible coiled-coil protein 1 isoform X1 [K17589]
* ATG14 (125909479): beclin 1-associated autophagy-related key regulator [K17889]
* ATG2B (125909191): autophagy-related protein 2 homolog B isoform X1 [K17906]
* ATG2A (125931284): autophagy-related protein 2 homolog A isoform X1 [K17906]
* 125917068: WD repeat domain phosphoinositide-interacting protein 2 [K17908]
* 125917872: WD repeat domain phosphoinositide-interacting protein 2 [K17908]
* WIPI1 (125926696): WD repeat domain phosphoinositide-interacting protein 1 [K17908]
* AMBRA1 (125912665): activating molecule in BECN1-regulated autophagy protein 1 isoform X1 [K17985]
* ATG101 (125919070): autophagy-related protein 101 [K19730]
* 125919892: autophagy-related protein 101-like [K19730]
* NRBF2 (125933257): nuclear receptor-binding factor 2 isoform X1 [K21246]
* ULK1 (125915056): serine/threonine-protein kinase ULK1 isoform X1 [K21357; EC 2.7.11.1]
